Photosynthesis > photophosphorylation > cytochrome b6/f complex > assembly > CCB cytochrome b6 maturation system (system IV) > assembly factor (CCB4)
Trochodendron aralioides, MapMan bin assignment (PLAZA 5.0)

Identifier: 1.1.2.9.1.4
Parent bin: Photosynthesis > photophosphorylation > cytochrome b6/f complex > assembly > CCB cytochrome b6 maturation system (system IV)

Genes assigned to this bin (1):
- TAR629G1985
